# Mismatch repair - Thermoactinomyces vulgaris
KEGG pathway tvu03430
Organism: Thermoactinomyces vulgaris (Prokaryotes > Bacteria > Bacilli > Thermoactinomyces)
Derived from the reference map by orthology, which does not show that the pathway is active here.
Class: Genetic Information Processing > Replication and repair

## Genes
mutS (AB849_010675): DNA mismatch repair protein MutS [K03555]
AB849_000845: endonuclease MutS2 [K07456]
AB849_005130: hypothetical protein [K07456]
mutL (AB849_010680): DNA mismatch repair endonuclease MutL [K03572]
pcrA (AB849_006805): DNA helicase PcrA [K03657; EC 5.6.2.4]
AB849_008350: helicase [K03657; EC 5.6.2.4]
AB849_012130: ATP-dependent helicase [K03657; EC 5.6.2.4]
AB849_012515: exodeoxyribonuclease VII large subunit [K03601; EC 3.1.11.6]
xseB (AB849_012510): exodeoxyribonuclease VII small subunit [K03602; EC 3.1.11.6]
recJ (AB849_012820): single-stranded-DNA-specific exonuclease RecJ [K07462; EC 3.1.-.-]
ssb (AB849_004960): single-stranded DNA-binding protein [K03111]
AB849_001260: DNA polymerase III subunit alpha [K02337; EC 2.7.7.7]
AB849_002040: PolC-type DNA polymerase III [K03763; EC 2.7.7.7]
dnaN (AB849_004860): DNA polymerase III subunit beta [K02338; EC 2.7.7.7]
dnaX (AB849_004515): DNA polymerase III subunit gamma/tau [K02343; EC 2.7.7.7]
holA (AB849_008680): DNA polymerase III subunit delta [K02340; EC 2.7.7.7]
holB (AB849_001465): DNA polymerase III subunit delta' [K02341; EC 2.7.7.7]
ligA (AB849_006810): NAD-dependent DNA ligase LigA [K01972; EC 6.5.1.2]
